EMBL GEMs Desulfovibrio litoralis DSM 11393: Membrane Metabolism
Organism: Desulfovibrio litoralis DSM 11393
9 reactions and 1 gene.
The model file names no subsystems; reactions are grouped by the subsystem or pathway that their identifiers have in BiGG, VMH, KEGG or MetaCyc, so a group may be only a fragment of its pathway.

reaction | equation | compartment | EC | gene rule | PMID
FASm220 | 3 H+ + (S)-Methylmalonyl-CoA + 2 Nicotinamide adenine dinucleotide phosphate - reduced + Arachidic acid -> CO2 + Coenzyme A + H2O + 2 Nicotinamide adenine dinucleotide phosphate + Methyl behenic acid | cytosol | - | WP_072697946.1 | -
FASm240 | 3 H+ + (S)-Methylmalonyl-CoA + 2 Nicotinamide adenine dinucleotide phosphate - reduced + Methyl behenic acid -> CO2 + Coenzyme A + H2O + 2 Nicotinamide adenine dinucleotide phosphate + Dimethyl lignoceric acid | cytosol | - | WP_072697946.1 | -
FASm260 | 3 H+ + (S)-Methylmalonyl-CoA + 2 Nicotinamide adenine dinucleotide phosphate - reduced + Dimethyl lignoceric acid -> CO2 + Coenzyme A + H2O + 2 Nicotinamide adenine dinucleotide phosphate + Tri-methyl hexacosanoate | cytosol | - | WP_072697946.1 | -
FASm280 | 3 H+ + (S)-Methylmalonyl-CoA + 2 Nicotinamide adenine dinucleotide phosphate - reduced + Tri-methyl hexacosanoate -> CO2 + Coenzyme A + H2O + 2 Nicotinamide adenine dinucleotide phosphate + Tetra-methyl octacosanoate | cytosol | - | WP_072697946.1 | -
PDIMAS | 2 H+ + 2 Tetra-methyl octacosanoate + Phthiocerol A -> 2 H2O + Phthiocerol dimycocerosate A (Mtb) | cytosol | - | - | -
PREPTHS | 14 H+ + 2 Malonyl-CoA + 2 (S)-Methylmalonyl-CoA + 10 Nicotinamide adenine dinucleotide phosphate - reduced + Eicosanoyl-ACP (n-C20:0) -> 2 CO2 + 4 Coenzyme A + 5 H2O + 10 Nicotinamide adenine dinucleotide phosphate + Phthiocerol precursor bound ACP | cytosol | - | - | -
PREPHACPH | H2O + Phthiocerol precursor bound ACP -> Acyl carrier protein + H+ + Phthiocerol precursor | cytosol | - | - | -
PHTHDLS | H+ + Phthiocerol precursor -> CO2 + Phthiodolone | cytosol | - | - | -
PHTHS | S-Adenosyl-L-methionine + Nicotinamide adenine dinucleotide phosphate - reduced + Phthiodolone -> S-Adenosyl-L-homocysteine + Nicotinamide adenine dinucleotide phosphate + Phthiocerol A | cytosol | - | - | -